Clusters of the STRING functional association network
Organism: Allofournierella massiliensis

Aspartate family amino acid metabolic process, and Cysteine and methionine metabolism: EDD77_12632, dsdA, EDD77_10399, metAA, EDD77_10325, EDD77_10780, EDD77_107103, dapA, dapB, EDD77_1182, dapH, dapA-2, EDD77_11126, EDD77_11120, EDD77_11111, EDD77_11446, EDD77_10999, EDD77_109100, EDD77_109101, dapF, EDD77_101117, EDD77_101118, EDD77_101119, EDD77_101120, EDD77_101127, EDD77_101186, EDD77_11570, GCA_001486665_02683, EDD77_1049, cysS, EDD77_10237, EDD77_10238, serC, EDD77_10240, EDD77_10241, EDD77_102147, EDD77_102148, EDD77_102149, EDD77_102150, EDD77_106126, thrB, EDD77_106124, EDD77_106123, EDD77_13227, EDD77_11629, EDD77_11628, EDD77_11627
Mixed, incl. Aspartate family amino acid biosynthetic process, and Cysteine biosynthetic process from serine: EDD77_12632, EDD77_10399, metAA, EDD77_10325, EDD77_10780, EDD77_107103, dapA, dapB, EDD77_1182, dapH, dapA-2, EDD77_11126, EDD77_11120, EDD77_11111, EDD77_11446, EDD77_10999, EDD77_109100, EDD77_109101, dapF, EDD77_101127, EDD77_11570, GCA_001486665_02683, EDD77_1049, cysS, EDD77_106126, thrB, EDD77_106124, EDD77_106123, EDD77_13227, EDD77_11629, EDD77_11628, EDD77_11627
Mixed, incl. Sulfur amino acid biosynthetic process, and Amino-acid transport: EDD77_10399, metAA, EDD77_10325, EDD77_11111, EDD77_11446, EDD77_10999, EDD77_109100, EDD77_109101, EDD77_101127, EDD77_11570, GCA_001486665_02683, EDD77_1049, cysS, EDD77_11629, EDD77_11628, EDD77_11627
Sulfur amino acid biosynthetic process, and Homoserine metabolic process: metAA, EDD77_10325, EDD77_11111, EDD77_11446, GCA_001486665_02683, EDD77_1049, cysS, EDD77_11629, EDD77_11628, EDD77_11627
Methionine metabolic process: metAA, EDD77_10325, EDD77_11629, EDD77_11628, EDD77_11627
Mixed, incl. Monobactam biosynthesis, and Threonine biosynthesis: EDD77_10780, EDD77_107103, dapA, dapB, dapH, dapA-2, EDD77_11120, EDD77_106126, thrB, EDD77_106124, EDD77_106123, EDD77_13227
Threonine biosynthetic process: EDD77_10780, EDD77_107103, EDD77_106126, thrB, EDD77_106124
Diaminopimelate biosynthesis, and Alanine racemase, N-terminal: dapA, dapB, dapH, dapA-2, EDD77_11120, EDD77_13227
Mixed, incl. Ammonia-lyase activity, and L-serine biosynthetic process: dsdA, EDD77_101117, EDD77_101118, EDD77_101119, EDD77_101120, EDD77_101186, EDD77_10237, EDD77_10238, serC, EDD77_10240, EDD77_10241
Mixed, incl. L-serine biosynthetic process, and Thiolester hydrolase activity: EDD77_101186, EDD77_10237, EDD77_10238, serC, EDD77_10240, EDD77_10241
Ammonia-lyase activity, and DeoR C terminal sensor domain: dsdA, EDD77_101117, EDD77_101118, EDD77_101119, EDD77_101120
Mixed, incl. Thylakoid, and ACT domain: EDD77_13719, EDD77_13720, EDD77_13721, EDD77_13722, EDD77_13723
Mixed, incl. Amine biosynthetic process, and Proline biosynthesis: EDD77_1379, proC, EDD77_12820, proA, proB, EDD77_12817, EDD77_12447, EDD77_12446, EDD77_12445, EDD77_12444, speE, EDD77_12442, speD
Amine biosynthetic process, and Orn/Lys/Arg decarboxylase, C-terminal: EDD77_12446, EDD77_12445, EDD77_12444, speE, EDD77_12442, speD
Proline biosynthesis, and Aminotransferase class I and II: EDD77_1379, proC, EDD77_12820, proA, proB, EDD77_12817
Histidine biosynthetic process, and Aromatic amino acid family metabolic process: EDD77_1211, EDD77_1212, hisI, hisF, hisA, hisH, hisB, hisC, hisD, hisG, EDD77_12111, EDD77_12113, EDD77_12114, EDD77_12116, EDD77_10335, EDD77_1377, EDD77_11167, EDD77_11166, aroA, EDD77_11164, aroQ, aroK, aroC, EDD77_11160, EDD77_11159, EDD77_11158, EDD77_11157, EDD77_11156, EDD77_12816, EDD77_13919, hisH-2
Histidine biosynthetic process, and Transposase InsH, N-terminal: EDD77_1211, EDD77_1212, hisI, hisF, hisA, hisH, hisB, hisC, hisD, hisG, EDD77_12111, EDD77_12113, EDD77_12114, EDD77_12116, EDD77_1377, EDD77_13919, hisH-2
Histidine biosynthesis: hisI, hisF, hisA, hisH, hisB, hisC, hisD, hisG, EDD77_12111, EDD77_13919, hisH-2
Histidine biosynthesis: hisF, hisA, hisH, hisB, hisC, hisD
Aromatic amino acid family metabolic process, and Chorismate mutase activity: EDD77_10335, EDD77_11167, EDD77_11166, aroA, EDD77_11164, aroQ, aroK, aroC, EDD77_11160, EDD77_11159, EDD77_12816
Chorismate metabolic process: aroA, EDD77_11164, aroK, aroC, EDD77_11160, EDD77_11159
Mostly uncharacterized, incl. Chromosome partition, and Pseudouridine synthase, RsuA/RluB/E/F: EDD77_10351, EDD77_10350, EDD77_10349, smc, cmk, EDD77_10156, EDD77_10157, EDD77_10158, EDD77_11048, EDD77_11047, EDD77_11046, scpB, EDD77_11044, EDD77_11043, EDD77_11041, EDD77_11040, EDD77_11039, EDD77_11038, EDD77_11037, EDD77_11036, EDD77_11035, EDD77_104102, EDD77_10679, der
Mostly uncharacterized, incl. Chromosome partition, and Sister chromatid cohesion: smc, cmk, EDD77_11048, EDD77_11047, EDD77_11046, scpB, EDD77_11044, EDD77_11043, EDD77_11041, EDD77_11040, EDD77_11039, EDD77_11038, EDD77_11037, EDD77_11036, EDD77_11035, der
Mixed, incl. Chromosome partition, and Sister chromatid cohesion: smc, cmk, EDD77_11048, scpB, EDD77_11044, der
Mixed, incl. Oxidoreductase activity, acting on the CH-NH2 group of donors, NAD or NADP as acceptor, and Carbon-sulfur lyase activity: EDD77_11041, EDD77_11040, EDD77_11039, EDD77_11038, EDD77_11037, EDD77_11036, EDD77_11035
Mixed, incl. Small ribosomal subunit, and K Homology domain, type 2: rpsO, rpsK, rpsZ, rpsP, rpsL, rpsG, era, rpsB, rpsF, rpsI
Mixed, incl. THUMP domain, and S-adenosylmethionine-dependent methyltransferase: EDD77_10156, EDD77_10157, EDD77_10158, EDD77_104102, EDD77_10679
Mixed, incl. Nickel cation binding, and Haloacid dehalogenase-like hydrolase: EDD77_13618, EDD77_13617, EDD77_13616, EDD77_13615, EDD77_13611, EDD77_13610, EDD77_10635, EDD77_10634, EDD77_10629, hypA, EDD77_10626
Mixed, incl. Haloacid dehalogenase-like hydrolase, and Prolyl oligopeptidase family: EDD77_13618, EDD77_13617, EDD77_13616, EDD77_13615, EDD77_10635, EDD77_10634
Peptidoglycan biosynthesis, and Cell cycle: EDD77_10377, EDD77_10357, EDD77_10356, EDD77_10355, EDD77_10354, ftsE, sepF, EDD77_10762, EDD77_10763, murB, EDD77_14313, EDD77_11837, EDD77_13726, EDD77_11174, EDD77_11173, EDD77_1116, ddl, EDD77_11449, EDD77_10913, EDD77_10841, EDD77_10169, EDD77_10197, EDD77_101101, EDD77_101138, EDD77_101139, EDD77_101141, murD, EDD77_12911, murC, EDD77_11593, EDD77_11344, EDD77_11353, EDD77_10424, murF, mraY, EDD77_10427, murG, EDD77_10429, EDD77_10436, EDD77_10480, EDD77_106122, EDD77_10663, ftsZ, EDD77_13327, EDD77_13326, EDD77_13325, EDD77_13311, murE, EDD77_11673, murA, EDD77_11666, EDD77_11665, EDD77_11616
Peptidoglycan biosynthesis, and Cell cycle: EDD77_10377, sepF, EDD77_10762, EDD77_10763, murB, EDD77_14313, EDD77_11837, EDD77_13726, EDD77_11174, EDD77_11173, EDD77_1116, ddl, EDD77_11449, EDD77_10913, EDD77_10841, EDD77_10169, EDD77_101101, EDD77_101138, EDD77_101139, EDD77_101141, murD, EDD77_12911, murC, EDD77_11593, EDD77_11344, EDD77_11353, EDD77_10424, murF, mraY, EDD77_10427, murG, EDD77_10429, EDD77_10436, EDD77_106122, EDD77_10663, ftsZ, EDD77_13327, EDD77_13326, EDD77_13325, EDD77_13311, murE, EDD77_11673, murA, EDD77_11616
Regulation of cell shape, and Penicillin-binding protein, transpeptidase: sepF, EDD77_10762, EDD77_10763, murB, EDD77_14313, EDD77_11837, ddl, EDD77_10841, EDD77_101101, EDD77_101138, EDD77_101139, EDD77_101141, murD, murC, EDD77_10424, murF, mraY, EDD77_10427, murG, EDD77_10429, EDD77_106122, EDD77_10663, ftsZ, EDD77_13327, EDD77_13326, EDD77_13325, EDD77_13311, murE, murA, EDD77_11616
Regulation of cell shape, and Penicillin-binding protein, transpeptidase: murB, EDD77_14313, EDD77_11837, ddl, EDD77_101101, EDD77_101138, EDD77_101139, EDD77_101141, murD, murC, EDD77_10424, murF, mraY, EDD77_10427, murG, EDD77_10429, EDD77_106122, EDD77_10663, EDD77_13327, EDD77_13326, EDD77_13325, EDD77_13311, murE, murA, EDD77_11616
Cell shape, and Penicillin-binding protein, transpeptidase: murB, EDD77_14313, EDD77_11837, ddl, EDD77_101138, EDD77_101139, EDD77_101141, murD, murC, EDD77_10424, murF, mraY, EDD77_10427, murG, EDD77_106122, EDD77_13326, EDD77_13325, EDD77_13311, murE, murA
Peptidoglycan synthesis: murB, ddl, murD, murC, EDD77_10424, murF, mraY, EDD77_10427, murG, murE, murA
Peptidoglycan synthesis: murD, murF, mraY, murG, murE
Penicillin-binding protein, dimerisation domain superfamily, and Cell shape determining protein MreB: EDD77_14313, EDD77_11837, EDD77_101138, EDD77_101139, EDD77_101141
Reproductive process, and Thylakoid: sepF, EDD77_10762, EDD77_10763, EDD77_10841, ftsZ
Mixed, incl. Peptidase S11, D-alanyl-D-alanine carboxypeptidase A, and N-acetylmuramoyl-L-alanine amidase, catalytic domain: EDD77_10377, EDD77_13726, EDD77_1116, EDD77_11449, EDD77_10913, EDD77_10169, EDD77_12911, EDD77_11593, EDD77_11344, EDD77_11353, EDD77_10436, EDD77_11673
Peptidase S11, D-alanyl-D-alanine carboxypeptidase A, and Peptidase M15B: EDD77_13726, EDD77_11449, EDD77_11593, EDD77_11344, EDD77_10436, EDD77_11673
